LPS lipid A biosynthesis in Bradyrhizobium icense

Class: Bacterial outer membrane biogenesis. Proteins placed by automatic annotation (unreviewed entries).

Member: glucosamine-1-phosphate N-acetyltransferase (EC 2.3.1.157); UDP-N-acetylglucosamine diphosphorylase (EC 2.7.7.23). Genes: glmU (LMTR13_19825, A0A1B1UH44)
  alpha-D-glucosamine 1-phosphate + acetyl-CoA = N-acetyl-alpha-D-glucosamine 1-phosphate + CoA + H(+) [RHEA:13725]
  N-acetyl-alpha-D-glucosamine 1-phosphate + UTP + H(+) = UDP-N-acetyl-alpha-D-glucosamine + diphosphate [RHEA:13509]
Member: UDP-3-O-(3-hydroxymyristoyl)glucosamine N-acyltransferase (EC 2.3.1.191). Genes: lpxD (LMTR13_19030, A0A1B1UGS5)
  a UDP-3-O-[(3R)-3-hydroxyacyl]-alpha-D-glucosamine + a (3R)-hydroxyacyl-[ACP] = a UDP-2-N,3-O-bis[(3R)-3-hydroxyacyl]-alpha-D-glucosamine + holo-[ACP] + H(+) [RHEA:53836]
Member: lipid-A-disaccharide synthase (EC 2.4.1.182). Genes: lpxB (LMTR13_19060, A0A1B1USD4)
  a lipid X + a UDP-2-N,3-O-bis[(3R)-3-hydroxyacyl]-alpha-D-glucosamine = a lipid A disaccharide + UDP + H(+) [RHEA:67828]
